Organism: Solanum lycopersicum
Source: MapMan bin assignment (MapMan store resource 539)

Genes assigned to this bin (7):
- LOC100134879 (probable alkaline/neutral invertase D)
- LOC101248735 (neutral/alkaline invertase 3, chloroplastic)
- LOC101251950 (alkaline/neutral invertase E, chloroplastic)
- LOC101252138 (probable alkaline/neutral invertase D)
- LOC101253328 (probable alkaline/neutral invertase B)
- LOC101254703 (probable alkaline/neutral invertase D)
- LOC101255835 (alkaline/neutral invertase A, mitochondrial)

MapMan bin: Carbohydrate metabolism > sucrose metabolism > degradation > invertase activities > alkaline sucrose-specific invertase (CIN)
Identifier: 3.1.4.1.3
Parent bin: Carbohydrate metabolism > sucrose metabolism > degradation > invertase activities
